phosphatidylcholine acyl editing

Organism: Zea mays Oh7B
Source: MaizeGDB_E2P2_Oh7B E2P2 pathway table (computationally predicted pathway/genome database)

Steps:
1. a phosphatidylcholine + H2O => a 1-lysophosphatidylcholine + a fatty acid + H+ (EC 3.1.1.32; PHOSPHOLIPASE-A1-RXN)
   enzyme: phospholipase A1, encoded by Zm00038ab017430, Zm00038ab018160, Zm00038ab024390, Zm00038ab032990, Zm00038ab072220, Zm00038ab108400, Zm00038ab124230, Zm00038ab144710, Zm00038ab147220, Zm00038ab149140, Zm00038ab158170, Zm00038ab161500, Zm00038ab161520, Zm00038ab168650, Zm00038ab172200, Zm00038ab175590, Zm00038ab176620, Zm00038ab188820, Zm00038ab199680, Zm00038ab254070, Zm00038ab265730, Zm00038ab272720, Zm00038ab277670, Zm00038ab291880, Zm00038ab294440, Zm00038ab295920, Zm00038ab303320, Zm00038ab303330, Zm00038ab312470, Zm00038ab321360, Zm00038ab325910, Zm00038ab330630, Zm00038ab337800, Zm00038ab352360, Zm00038ab358980, Zm00038ab364070, Zm00038ab367700, Zm00038ab373830, Zm00038ab373860, Zm00038ab407810
2. a phosphatidylcholine + H2O => a 2-lysophosphatidylcholine + a fatty acid + H+ (EC 3.1.1.4; PHOSPHOLIPASE-A2-RXN)
   enzyme: phospholipase A2, encoded by Zm00038ab011460, Zm00038ab011920, Zm00038ab019640, Zm00038ab032810, Zm00038ab039400, Zm00038ab039410, Zm00038ab039420, Zm00038ab052210, Zm00038ab052220, Zm00038ab056080, Zm00038ab061490, Zm00038ab098830, Zm00038ab098840, Zm00038ab098950, Zm00038ab117530, Zm00038ab117570, Zm00038ab117580, Zm00038ab117590, Zm00038ab117600, Zm00038ab117610, Zm00038ab117620, Zm00038ab138830, Zm00038ab143310, Zm00038ab147340, Zm00038ab149140, Zm00038ab169740, Zm00038ab188820, Zm00038ab193570, Zm00038ab200600, Zm00038ab203270, Zm00038ab220380, Zm00038ab222660, Zm00038ab228860, Zm00038ab264730, Zm00038ab295920, Zm00038ab306610, Zm00038ab321360
3. a phosphatidylcholine + coenzyme A <=> an acyl-CoA + a 2-lysophosphatidylcholine (EC 2.3.1.23; 2.3.1.23-RXN)
   enzyme: 1-acylglycerophosphocholine O-acyltransferase, encoded by Zm00038ab255340, Zm00038ab371980, Zm00038ab443630
   follows step 1
4. a long-chain fatty acid + coenzyme A + ATP => a long-chain fatty acyl-CoA + diphosphate + AMP (EC 6.2.1.3; RXN-7904)
   enzyme: long-chain-fatty-acid--CoA ligase, encoded by Zm00038ab084810, Zm00038ab096000, Zm00038ab121450, Zm00038ab140190, Zm00038ab155140, Zm00038ab159810, Zm00038ab159960, Zm00038ab161140, Zm00038ab198960, Zm00038ab199700, Zm00038ab204000, Zm00038ab205140, Zm00038ab238270, Zm00038ab373720, Zm00038ab380290, Zm00038ab383300, Zm00038ab392360, Zm00038ab427420, Zm00038ab444560
   follows step 2, 1

Genes (95): Zm00038ab017430, Zm00038ab018160, Zm00038ab024390, Zm00038ab032990, Zm00038ab072220, Zm00038ab108400, Zm00038ab124230, Zm00038ab144710, Zm00038ab147220, Zm00038ab149140, Zm00038ab158170, Zm00038ab161500, Zm00038ab161520, Zm00038ab168650, Zm00038ab172200, Zm00038ab175590, Zm00038ab176620, Zm00038ab188820, Zm00038ab199680, Zm00038ab254070, Zm00038ab265730, Zm00038ab272720, Zm00038ab277670, Zm00038ab291880, Zm00038ab294440, Zm00038ab295920, Zm00038ab303320, Zm00038ab303330, Zm00038ab312470, Zm00038ab321360, Zm00038ab325910, Zm00038ab330630, Zm00038ab337800, Zm00038ab352360, Zm00038ab358980, Zm00038ab364070, Zm00038ab367700, Zm00038ab373830, Zm00038ab373860, Zm00038ab407810, Zm00038ab011460, Zm00038ab011920, Zm00038ab019640, Zm00038ab032810, Zm00038ab039400, Zm00038ab039410, Zm00038ab039420, Zm00038ab052210, Zm00038ab052220, Zm00038ab056080, Zm00038ab061490, Zm00038ab098830, Zm00038ab098840, Zm00038ab098950, Zm00038ab117530, Zm00038ab117570, Zm00038ab117580, Zm00038ab117590, Zm00038ab117600, Zm00038ab117610, Zm00038ab117620, Zm00038ab138830, Zm00038ab143310, Zm00038ab147340, Zm00038ab169740, Zm00038ab193570, Zm00038ab200600, Zm00038ab203270, Zm00038ab220380, Zm00038ab222660, Zm00038ab228860, Zm00038ab264730, Zm00038ab306610, Zm00038ab255340, Zm00038ab371980, Zm00038ab443630, Zm00038ab084810, Zm00038ab096000, Zm00038ab121450, Zm00038ab140190, Zm00038ab155140, Zm00038ab159810, Zm00038ab159960, Zm00038ab161140, Zm00038ab198960, Zm00038ab199700, Zm00038ab204000, Zm00038ab205140, Zm00038ab238270, Zm00038ab373720, Zm00038ab380290, Zm00038ab383300, Zm00038ab392360, Zm00038ab427420, Zm00038ab444560

Identifier: PWY-6803
Pathway class: Fatty Acid and Lipid Biosynthesis
Linked pathways: a long-chain fatty acyl-CoA -> diacylglycerol and triacylglycerol biosynthesis; an acyl-CoA -> diacylglycerol and triacylglycerol biosynthesis
Evidence in the reference record: computational

Summary (from the reference record of this pathway):
Triacyglycerols (TAG) from vegetable oils are a major source of essential fatty acids in human diet, namely polyunsaturated fatty acids (PUFA) linoleate (18:2) and linolenate (18:3). In oilseeds, TAG is synthesized via the Kennedy pathway, where the precursor diacylglycerol (DAG) is de novo synthesized from glycerol-3-phosphate. In addition to the Kennedy pathway, there are several other paths supplying DAG for TAG biosynthesis during seed development in plants [PMID 19329563]. They involve a reverse activity of CDP-choline:1,2-diacylglycerol cholinephosphotransferas, and/or a novel enzyme phosphatidylcholine:diacylglycerol cholinephosphotransferase. Since further desaturation of 18:1 to form 18:2 and 18:3 occurs mainly in phosphatidylcholine (PC), these alternative paths can provide PC-derived DAG species which are enriched in PUFA for TAG synthesis. Further more, an acyl editing (acyl exchange) mechanism also exists that can further enrich PUFA in oilseed TAG [PMID 19329563]. Acyl exchange between acyl-CoA and PC has been detected in a number of plant species including microsomal preparations of developing safflower cotyledons [PMID 6497849] and developing soybean embryos [PMID 19329563]. Further experiments are required to reveal whether a reverse activity of acyl-CoA:lysophosphatidylcholine acyltransferase (LPCAT, 2.3.1.23) or a phospholipase A (3.1.1.4, 3.1.1.32), or both are involved in acyl-CoA and lysophosphatidylcholine generation [PMID 19329563]. In either case, PC-derived acyl-CoAs, which are rich in PUFA, can feed into the Kennedy pathway for TAG synthesis. Lysophosphatidylcholines can be converted back to PC to replenish the PC pool by the forward reaction of 2.3.1.23. In addition, in the forward reaction de novo synthesized acyl-CoAs can be incorporated into PC.
